MapMan bin: External stimuli response > symbiont > symbiosis signalling pathway > transcription factor (NIN)
Species: Lactuca sativa
Database: MapMan bin assignment (PLAZA 5.0)
Identifier: 26.10.1.8
Parent bin: External stimuli response > symbiont > symbiosis signalling pathway

Genes assigned to this bin (7):
Lsat_1_v5_gn_2_4641, Lsat_1_v5_gn_3_111441, Lsat_1_v5_gn_4_70820, Lsat_1_v5_gn_4_70901, Lsat_1_v5_gn_6_8860, Lsat_1_v5_gn_8_120981, Lsat_1_v5_gn_8_26560
